# Aminoacyl-tRNA biosynthesis - Candidatus Planktophila limnetica
KEGG pathway plim00970
Organism: Candidatus Planktophila limnetica (Prokaryotes > Bacteria > Actinomycetota > Planktophila)
Genes are placed on KEGG's reference pathway by orthology. The organism may not use every step.
Class: Genetic Information Processing > Translation

## Reactions
- L-Tyrosine => L-Tyrosyl-tRNA(Tyr). ATP + L-Tyrosine + tRNA(Tyr) <=> AMP + Diphosphate + L-Tyrosyl-tRNA(Tyr) (R02918, EC 6.1.1.1). Catalysed by tyrosyl-tRNA synthetase: PHILAsVB114_03685.
- L-Alanine => L-Alanyl-tRNA. ATP + L-Alanine + tRNA(Ala) <=> AMP + Diphosphate + L-Alanyl-tRNA (R03038, EC 6.1.1.7). Catalysed by alanyl-tRNA synthetase: PHILAsVB114_03225.
- L-Arginine => L-Arginyl-tRNA(Arg). ATP + L-Arginine + tRNA(Arg) <=> AMP + Diphosphate + L-Arginyl-tRNA(Arg) (R03646, EC 6.1.1.19). Catalysed by arginyl-tRNA synthetase: PHILAsVB114_05840.
- L-Asparaginyl-tRNA(Asn) => L-Aspartyl-tRNA(Asn). L-Asparaginyl-tRNA(Asn) + L-Glutamate + Orthophosphate + ADP <=> L-Aspartyl-tRNA(Asn) + L-Glutamine + ATP + H2O (R04212, EC 6.3.5.6). Catalysed by aspartyl-tRNA(Asn)/glutamyl-tRNA(Gln) amidotransferase subunit A: PHILAsVB114_02255; aspartyl-tRNA(Asn)/glutamyl-tRNA(Gln) amidotransferase subunit B: PHILAsVB114_02260; aspartyl-tRNA(Asn)/glutamyl-tRNA(Gln) amidotransferase subunit C: PHILAsVB114_02250.
- L-Cysteine => L-Cysteinyl-tRNA(Cys). ATP + L-Cysteine + tRNA(Cys) <=> AMP + Diphosphate + L-Cysteinyl-tRNA(Cys) (R03650, EC 6.1.1.16). Catalysed by cysteinyl-tRNA synthetase: PHILAsVB114_00715, PHILAsVB114_01820.
- Glutaminyl-tRNA => L-Glutamyl-tRNA(Gln). Glutaminyl-tRNA + L-Glutamate + Orthophosphate + ADP <=> L-Glutamyl-tRNA(Gln) + L-Glutamine + ATP + H2O (R03905, EC 6.3.5.7). Catalysed by aspartyl-tRNA(Asn)/glutamyl-tRNA(Gln) amidotransferase subunit A: PHILAsVB114_02255; aspartyl-tRNA(Asn)/glutamyl-tRNA(Gln) amidotransferase subunit B: PHILAsVB114_02260; aspartyl-tRNA(Asn)/glutamyl-tRNA(Gln) amidotransferase subunit C: PHILAsVB114_02250.
- Glycine => Glycyl-tRNA(Gly). ATP + Glycine + tRNA(Gly) <=> AMP + Diphosphate + Glycyl-tRNA(Gly) (R03654, EC 6.1.1.14). Catalysed by glycyl-tRNA synthetase: PHILAsVB114_05370.
- L-Histidine => L-Histidyl-tRNA(His). ATP + L-Histidine + tRNA(His) <=> AMP + Diphosphate + L-Histidyl-tRNA(His) (R03655, EC 6.1.1.21). Catalysed by histidyl-tRNA synthetase: PHILAsVB114_03210.
- L-Isoleucine => L-Isoleucyl-tRNA(Ile). ATP + L-Isoleucine + tRNA(Ile) <=> AMP + Diphosphate + L-Isoleucyl-tRNA(Ile) (R03656, EC 6.1.1.5). Catalysed by isoleucyl-tRNA synthetase: PHILAsVB114_04060.
- L-Leucine => L-Leucyl-tRNA. ATP + L-Leucine + tRNA(Leu) <=> AMP + Diphosphate + L-Leucyl-tRNA (R03657, EC 6.1.1.4). Catalysed by leucyl-tRNA synthetase: PHILAsVB114_05150.
- L-Lysine => L-Lysyl-tRNA. ATP + L-Lysine + tRNA(Lys) <=> AMP + Diphosphate + L-Lysyl-tRNA (R03658, EC 6.1.1.6). Catalysed by lysyl-tRNA synthetase, class II: PHILAsVB114_06480.
- L-Methionine => L-Methionyl-tRNA. ATP + L-Methionine + tRNA(Met) <=> AMP + Diphosphate + L-Methionyl-tRNA (R03659, EC 6.1.1.10). Catalysed by methionyl-tRNA synthetase: PHILAsVB114_00920.
- L-Methionyl-tRNA + 10-Formyltetrahydrofolate <=> Tetrahydrofolate + N-Formylmethionyl-tRNA (R03940, EC 2.1.2.9). Catalysed by methionyl-tRNA formyltransferase: PHILAsVB114_03360.
- L-Phenylalanine => L-Phenylalanyl-tRNA(Phe). ATP + L-Phenylalanine + tRNA(Phe) <=> AMP + Diphosphate + L-Phenylalanyl-tRNA(Phe) (R03660, EC 6.1.1.20). Catalysed by phenylalanyl-tRNA synthetase alpha chain: PHILAsVB114_03725; phenylalanyl-tRNA synthetase beta chain: PHILAsVB114_03720.
- L-Proline => L-Prolyl-tRNA(Pro). ATP + L-Proline + tRNA(Pro) <=> AMP + Diphosphate + L-Prolyl-tRNA(Pro) (R03661, EC 6.1.1.15). Catalysed by prolyl-tRNA synthetase: PHILAsVB114_02405.
- L-Serine => L-Seryl-tRNA(Ser). ATP + L-Serine + tRNA(Ser) <=> AMP + Diphosphate + L-Seryl-tRNA(Ser) (R03662, EC 6.1.1.11). Catalysed by seryl-tRNA synthetase: PHILAsVB114_00090.
- L-Threonine => L-Threonyl-tRNA(Thr). ATP + L-Threonine + tRNA(Thr) <=> AMP + Diphosphate + L-Threonyl-tRNA(Thr) (R03663, EC 6.1.1.3). Catalysed by threonyl-tRNA synthetase: PHILAsVB114_03115.
- L-Tryptophan => L-Tryptophanyl-tRNA(Trp). ATP + L-Tryptophan + tRNA(Trp) <=> AMP + Diphosphate + L-Tryptophanyl-tRNA(Trp) (R03664, EC 6.1.1.2). Catalysed by tryptophanyl-tRNA synthetase: PHILAsVB114_01555.
- L-Valine => L-Valyl-tRNA(Val). ATP + L-Valine + tRNA(Val) <=> AMP + Diphosphate + L-Valyl-tRNA(Val) (R03665, EC 6.1.1.9). Catalysed by valyl-tRNA synthetase: PHILAsVB114_02170.
- L-Aspartate => L-Aspartyl-tRNA(Asp). tRNA(Asp) + L-Aspartate + ATP <=> L-Aspartyl-tRNA(Asp) + Diphosphate + AMP (R05577, EC 6.1.1.12). Catalysed by aspartyl-tRNA synthetase: PHILAsVB114_03215.
- L-Glutamate => L-Glutamyl-tRNA(Glu). tRNA(Glu) + L-Glutamate + ATP <=> L-Glutamyl-tRNA(Glu) + Diphosphate + AMP (R05578, EC 6.1.1.17). Catalysed by glutamyl-tRNA synthetase: PHILAsVB114_05060.
- L-Serine => L-Seryl-tRNA(Sec). ATP + L-Serine + tRNA(Sec) <=> AMP + Diphosphate + L-Seryl-tRNA(Sec) (R08218, EC 6.1.1.11). Catalysed by seryl-tRNA synthetase: PHILAsVB114_00090.

## Other genes on the map
- PHILAsVB114_00045: tRNA-Ala [K14218]
- PHILAsVB114_05160: tRNA-Ala [K14218]
- PHILAsVB114_00860: tRNA-Arg [K14219]
- PHILAsVB114_00215: tRNA-Arg [K14219]
- PHILAsVB114_01925: tRNA-Arg [K14219]
- PHILAsVB114_02075: tRNA-Arg [K14219]
- PHILAsVB114_05345: tRNA-Asn [K14220]
- PHILAsVB114_00485: tRNA-Asp [K14221]
- PHILAsVB114_03095: tRNA-Cys [K14222]
- PHILAsVB114_00945: tRNA-Gln [K14223]
- PHILAsVB114_05055: tRNA-Gln [K14223]
- PHILAsVB114_00490: tRNA-Glu [K14224]
- PHILAsVB114_05050: tRNA-Glu [K14224]
- PHILAsVB114_02140: tRNA-Gly [K14225]
- PHILAsVB114_03100: tRNA-Gly [K14225]
- PHILAsVB114_05605: tRNA-Gly [K14225]
- PHILAsVB114_02045: tRNA-His [K14226]
- PHILAsVB114_00040: tRNA-Ile [K14227]
- PHILAsVB114_03945: tRNA-Leu [K14228]
- PHILAsVB114_03435: tRNA-Leu [K14228]
- PHILAsVB114_01010: tRNA-Leu [K14228]
- PHILAsVB114_05865: tRNA-Leu [K14228]
- PHILAsVB114_02035: tRNA-Lys [K14229]
- PHILAsVB114_00505: tRNA-Lys [K14229]
- PHILAsVB114_01100: tRNA-Met [K14230]
- PHILAsVB114_06095: tRNA-Met [K14230]
- PHILAsVB114_05275: tRNA-Met [K14230]
- PHILAsVB114_00480: tRNA-Phe [K14231]
- PHILAsVB114_02145: tRNA-Pro [K14232]
- PHILAsVB114_00100: tRNA-Ser [K14233]
- PHILAsVB114_00135: tRNA-Ser [K14233]
- PHILAsVB114_00335: tRNA-Ser [K14233]
- PHILAsVB114_00745: tRNA-Thr [K14234]
- PHILAsVB114_01095: tRNA-Thr [K14234]
- PHILAsVB114_01135: tRNA-Trp [K14235]
- PHILAsVB114_06240: tRNA-Tyr [K14236]
- PHILAsVB114_05655: tRNA-Val [K14237]
- PHILAsVB114_03085: tRNA-Val [K14237]
- PHILAsVB114_04540: tRNA-Val [K14237]
- PHILAsVB114_04580: tRNA-Val [K14237]
